MapMan bin: Protein biosynthesis > ribosome biogenesis > large ribosomal subunit (LSU) > LSU processome > 60S ribosomal subunit cytoplasmic maturation > maturation factor (OLI2)
Species: Oryza sativa ssp. japonica
Database: MapMan bin assignment (PLAZA 5.0)
Identifier: 17.1.2.2.3.6
Parent bin: Protein biosynthesis > ribosome biogenesis > large ribosomal subunit (LSU) > LSU processome > 60S ribosomal subunit cytoplasmic maturation

Genes assigned to this bin (2):
- LOC4330579 (26S rRNA (cytosine-C(5))-methyltransferase NOP2B)
- LOC4347787 (26S rRNA (cytosine-C(5))-methyltransferase NOP2B)
